Prephenate biosynthesis in Clostridium botulinum A str. Hall

Class: Metabolic intermediate biosynthesis. Proteins placed by automatic annotation (unreviewed entries).

Sub-pathway: prephenate from chorismate
Step 1 of 1: chorismate mutase (EC 5.4.99.5). Genes: aroH (CBO1809, A5I2T1)
  chorismate = prephenate [RHEA:13897]
